A KEGG organism pathway
Organism: Dipodomys spectabilis (banner-tailed kangaroo rat) (Eukaryotes > Animals > Mammals > Rodents)
Genes are placed on KEGG's reference pathway by orthology. The organism may not use every step.

[Interactions and regulation (reference wiring, genes placed by orthology)]
  Pan2 binds Pan3.
  Pabpc1 group (Pabpc1, Pabpc4, Pabpc5, Pabpc1l, 122096395 [PABPC], 122096396 [PABPC]) binds Tob1 group (Tob1, Btg3, Btg2, Btg4, Btg1, Tob2, 122108471 [TOB], 122108482 [TOB], 122108484 [TOB]).
  Pabpc1 group activates Pan3 by binding.
  Pabpc1 group activates Cnot8/Cnot7.

[Genes]
  Xrn1 (122095262): 5'-3' exoribonuclease 1 isoform X1 [K12618; EC 3.1.13.-]
  Exosc7 (122095644): exosome complex component RRP42 [K12589]
  Nudt16 (122095738): U8 snoRNA-decapping enzyme [K16855; EC 3.6.1.62, 3.6.1.64]
  Xrn2 (122096046): 5'-3' exoribonuclease 2 isoform X1 [K12619; EC 3.1.13.-]
  Cnot10 (122096061): CCR4-NOT transcription complex subunit 10 isoform X1 [K12607]
  122096395: polyadenylate-binding protein [K13126]
  122096396: polyadenylate-binding protein [K13126]
  Exosc5 (122097421): exosome complex component RRP46 [K12590]
  Edc3 (122098437): enhancer of mRNA-decapping protein 3 isoform X1 [K12615]
  Exosc4 (122098905): exosome complex component RRP41 [K11600]
  Lsm7 (122099303): U6 snRNA-associated Sm-like protein LSm7 [K12626]
  Cnot4 (122099547): CCR4-NOT transcription complex subunit 4 isoform X1 [K10643; EC 2.3.2.27]
  Lsm4 (122100882): U6 snRNA-associated Sm-like protein LSm4 isoform X1 [K12623]
  Dcp2 (122100917): m7GpppN-mRNA hydrolase [K12613; EC 3.6.1.62]
  Mphosph6 (122101127): M-phase phosphoprotein 6 [K12593]
  Pfkl (122101296): ATP-dependent 6-phosphofructokinase, liver type [K00850; EC 2.7.1.11]
  Eno2 (122101951): gamma-enolase [K01689; EC 4.2.1.11]
  Cnot1 (122102235): CCR4-NOT transcription complex subunit 1 isoform X1 [K12604]
  Pabpc1 (122102303): polyadenylate-binding protein 1 [K13126]
  Dcp1b (122102545): mRNA-decapping enzyme 1B [K12611; EC 3.-.-.-]
  122103160: exosome complex protein LRP1 [K12592]
  Tob1 (122103206): protein Tob1 [K14443]
  Dcps (122104200): m7GpppX diphosphatase [K12584; EC 3.6.1.59]
  Patl1 (122105065): protein PAT1 homolog 1 [K12617]
  Btg3 (122105550): protein BTG3 [K14443]
  Pfkm (122106161): ATP-dependent 6-phosphofructokinase, muscle type isoform X1 [K00850; EC 2.7.1.11]
  Pabpc4 (122106164): polyadenylate-binding protein 4 isoform X1 [K13126]
  Cnot6l (122106919): CCR4-NOT transcription complex subunit 6-like isoform X1 [K12603; EC 3.1.13.4]
  Pabpc5 (122107207): polyadenylate-binding protein 5 [K13126]
  Cnot9 (122107418): CCR4-NOT transcription complex subunit 9 [K12606]
  Lsm1 (122107639): U6 snRNA-associated Sm-like protein LSm1 [K12620]
  Lsm3 (122108017): U6 snRNA-associated Sm-like protein LSm3 [K12622]
  Dcp1a (122108122): mRNA-decapping enzyme 1A [K12610; EC 3.-.-.-]
  122108471: protein Tob/BTG [K14443]
  122108482: protein Tob/BTG [K14443]
  122108484: protein Tob/BTG [K14443]
  Eno3 (122108575): beta-enolase isoform X1 [K01689; EC 4.2.1.11]
  Exosc2 (122108957): exosome complex component RRP4 [K03679]
  Btg2 (122109548): protein BTG2 [K14443]
  Btg4 (122110216): protein BTG4 [K14443]
  Ddx6 (122110377): probable ATP-dependent RNA helicase DDX6 [K12614; EC 5.6.2.7]
  C1d (122110535): nuclear nucleic acid-binding protein C1D isoform X1 [K12592]
  Cnot3 (122110668): CCR4-NOT transcription complex subunit 3 isoform X1 [K12580]
  Skic2 (122111103): helicase SKI2W [K12599; EC 5.6.2.6]
  Lsm2 (122111289): U6 snRNA-associated Sm-like protein LSm2 [K12621]
  Exosc8 (122112535): exosome complex component RRP43 isoform X1 [K12586]
  Pan3 (122112537): PAN2-PAN3 deadenylation complex subunit PAN3 isoform X1 [K12572]
  Dhx36 (122112569): ATP-dependent DNA/RNA helicase DHX36 [K14442; EC 5.6.2.6]
  Dis3 (122112776): exosome complex exonuclease RRP44 [K12585; EC 3.1.13.-]
  Pfkp (122113003): ATP-dependent 6-phosphofructokinase, platelet type [K00850; EC 2.7.1.11]
  Dis3l (122114512): DIS3-like exonuclease 1 [K18681; EC 3.1.13.-]
  Hspd1 (122115027): 60 kDa heat shock protein, mitochondrial [K04077; EC 5.6.1.7]
  Cnot6 (122115376): CCR4-NOT transcription complex subunit 6 isoform X1 [K12603; EC 3.1.13.4]
  Exosc1 (122115809): exosome complex component CSL4 isoform X1 [K07573]
  Pnldc1 (122116104): poly(A)-specific ribonuclease PNLDC1 [K01148; EC 3.1.13.4]
  Mtrex (122117125): exosome RNA helicase MTR4 [K12598; EC 5.6.2.6]
  Skic3 (122117354): tetratricopeptide repeat protein 37 [K12600]
  Pnpt1 (122117447): polyribonucleotide nucleotidyltransferase 1, mitochondrial [K00962; EC 2.7.7.8]
  Hspa9 (122118071): stress-70 protein, mitochondrial [K04043]
  Exosc9 (122119060): exosome complex component RRP45 [K03678]
  Btg1 (122119125): protein BTG1 [K14443]
  122119274: U6 snRNA-associated Sm-like protein LSm5 [K12624]
  Tent4b (122119368): terminal nucleotidyltransferase 4B isoform X1 [K03514; EC 2.7.7.19]
  Pabpc1l (122120311): polyadenylate-binding protein 1-like isoform X1 [K13126]
  Lsm5 (122120832): U6 snRNA-associated Sm-like protein LSm5 [K12624]
  Tent4a (122121005): terminal nucleotidyltransferase 4A isoform X1 [K03514; EC 2.7.7.19]
  Exosc10 (122121490): exosome component 10 [K12591; EC 3.1.13.-]
  Eno1 (122121496): alpha-enolase [K01689; EC 4.2.1.11]
  Zcchc7 (122121564): zinc finger CCHC domain-containing protein 7 isoform X1 [K12597]
  Lsm8 (122121832): LSM8 homolog, U6 small nuclear RNA associated [K12627]
  Exosc3 (122121944): exosome complex component RRP40 [K03681]
  Cnot8 (122123273): CCR4-NOT transcription complex subunit 8 [K12581]
  Skic8 (122123385): WD repeat-containing protein 61 isoform X1 [K12602]
  Tob2 (122123600): protein Tob2 [K14443]
  Parn (122123871): poly(A)-specific ribonuclease PARN [K01148; EC 3.1.13.4]
  Cnot2 (122124041): CCR4-NOT transcription complex subunit 2 isoform X1 [K12605]
  Pan2 (122124064): PAN2-PAN3 deadenylation complex catalytic subunit PAN2 isoform X1 [K12571; EC 3.1.13.4]
  Exosc6 (122126076): exosome complex component MTR3 [K12587]
  Edc4 (122126143): enhancer of mRNA-decapping protein 4 isoform X1 [K12616]
  Lsm6 (122127140): U6 snRNA-associated Sm-like protein LSm6 [K12625]
  Cnot7 (122127578): CCR4-NOT transcription complex subunit 7 isoform X1 [K12581]

Name of this pathway: RNA degradation - Dipodomys spectabilis (banner-tailed kangaroo rat)
KEGG pathway dsp03018
Class: Genetic Information Processing > Folding, sorting and degradation

The correct processing, quality control and turnover of cellular RNA molecules are critical to many aspects in the expression of genetic information. In eukaryotes, two major pathways of mRNA decay exist and both pathways are initiated by poly(A) shortening of the mRNA. In the 5' to 3' pathway, this is followed by decapping which then permits the 5' to 3' exonucleolytic degradation of transcripts. In the 3' to 5' pathway, the exosome, a large multisubunit complex, plays a key role. The exosome exists in archaeal cells, too. In bacteria, endoribonuclease E, a key enzyme involved in RNA decay and processing, organizes a protein complex called degradosome. RNase E or R interacts with the phosphate-dependent exoribonuclease polynucleotide phosphorylase, DEAD-box helicases, and additional factors in the RNA-degrading complex.

[Related pathways]
  mRNA surveillance pathway
